Heme O biosynthesis in Qipengyuania nanhaisediminis

Class: Porphyrin-containing compound metabolism. Proteins placed by automatic annotation (unreviewed entries).

Sub-pathway: heme O from protoheme
Step 1 of 1: heme o synthase (EC 2.5.1.141). Genes: ctaB (SAMN04488060_2530, A0A1I5PN02)
  heme b + (2E,6E)-farnesyl diphosphate + H2O = Fe(II)-heme o + diphosphate [RHEA:28070]
